AGORA2 Lactobacillus florum 2F: Glutathione metabolism
Organism: Lactobacillus florum 2F
3 reactions and 3 genes.
Reactions are grouped by the subsystem they have in other AGORA2 strains.

reaction | equation | compartment | EC | gene rule | PMID
Alanyl Aminopeptidase (Cys-Gly) | L-cysteinylglycine + H2O -> L-cysteine + Glycine | cytoplasm | 3.4.11.1, 3.4.11.2, 3.4.11.23, 3.4.13.-, 3.4.13.18 | B807_RS04150 | -
Gamma-Glutamylcysteine Synthetase | ATP + L-cysteine + L-glutamate -> ADP + gamma-L-Glutamyl-L-cysteine + H+ + phosphate | cytoplasm | 6.3.2.2 | B807_RS02695 or B807_RS02700 | -
Gamma-glutamyltransferase | L-cysteinylglycine + L-glutamate -> Reduced glutathione + H2O | cytoplasm | 2.3.2.2 | - | -